# Lipopolysaccharide biosynthesis - Candidatus Promineifilum breve
KEGG pathway pbf00540
Organism: Candidatus Promineifilum breve (Prokaryotes > Bacteria > Chloroflexota > Promineifilum)
Derived from the reference map by orthology, which does not show that the pathway is active here.
Class: Metabolism > Glycan biosynthesis and metabolism

[Reactions]
3-Deoxy-D-manno-octulosonate 8-phosphate => 3-Deoxy-D-manno-octulosonate. 3-Deoxy-D-manno-octulosonate 8-phosphate + H2O <=> 3-Deoxy-D-manno-octulosonate + Orthophosphate (R03350, EC 3.1.3.45). Catalysed by 3-deoxy-D-manno-octulosonate 8-phosphate phosphatase (KDO 8-P phosphatase): kdsC (CFX0092_A3354).
Sedoheptulose 7-phosphate <=> D-glycero-beta-D-manno-Heptose 7-phosphate (R05645, EC 5.3.1.28). Catalysed by D-sedoheptulose 7-phosphate isomerase: CFX0092_A1519.
D-glycero-beta-D-manno-Heptose 1,7-bisphosphate => D-glycero-beta-D-manno-Heptose 1-phosphate. D-glycero-beta-D-manno-Heptose 1,7-bisphosphate + H2O <=> D-glycero-beta-D-manno-Heptose 1-phosphate + Orthophosphate (R05647, EC 3.1.3.82). Catalysed by D-glycero-D-manno-heptose 1,7-bisphosphate phosphatase: gmhB (CFX0092_A1518).
Sedoheptulose 7-phosphate <=> D-glycero-alpha-D-manno-Heptose 7-phosphate (R09769, EC 5.3.1.28). Catalysed by D-sedoheptulose 7-phosphate isomerase: CFX0092_A1519.
D-glycero-alpha-D-manno-Heptose 7-phosphate => D-glycero-alpha-D-manno-Heptose 1,7-bisphosphate. D-glycero-alpha-D-manno-Heptose 7-phosphate + ATP <=> D-glycero-alpha-D-manno-Heptose 1,7-bisphosphate + ADP (R09770, EC 2.7.1.168). Catalysed by D-glycero-alpha-D-manno-heptose-7-phosphate kinase: CFX0092_A1520.
D-glycero-alpha-D-manno-Heptose 1,7-bisphosphate => D-glycero-alpha-D-manno-Heptose 1-phosphate. D-glycero-alpha-D-manno-Heptose 1,7-bisphosphate + H2O <=> D-glycero-alpha-D-manno-Heptose 1-phosphate + Orthophosphate (R09771, EC 3.1.3.83). Catalysed by D-glycero-D-manno-heptose 1,7-bisphosphate phosphatase: gmhB.

[Other genes on the map]
CFX0092_A2978: putative Lipopolysaccharide heptosyltransferase II [K02843; EC 2.4.99.24]
